Pathway: Mycolic acid biosynthesis - Solibacillus silvestris StLB046
KEGG pathway siv00074
Organism: Solibacillus silvestris StLB046 (Prokaryotes > Bacteria > Bacilli > Solibacillus)
Genes are placed on KEGG's reference pathway by orthology. The organism may not use every step.
Class: Metabolism > Lipid metabolism

Reactions
- Malonyl-CoA + Acyl-carrier protein => Malonyl-[acyl-carrier protein]. Malonyl-CoA + Acyl-carrier protein <=> CoA + Malonyl-[acyl-carrier protein] (R01626, EC 2.3.1.39). Catalysed by [acyl-carrier-protein] S-malonyltransferase: SSIL_3035.
- Apo-[acyl-carrier protein] => Acyl-carrier protein. CoA + Apo-[acyl-carrier protein] <=> Adenosine 3',5'-bisphosphate + Acyl-carrier protein (R01625, EC 2.7.8.7). Catalysed by holo-[acyl-carrier protein] synthase: SSIL_0415.
